Glycerophospholipid metabolism in Algoriphagus zhangzhouensis

Class: Membrane lipid metabolism. Proteins placed by automatic annotation (unreviewed entries).

Member: glycerol-3-phosphate dehydrogenase [NAD(P)(+)] (EC 1.1.1.94); glycerol-3-phosphate dehydrogenase (NAD(+)) (EC 1.1.1.8). Genes: gpsA (SAMN04488108_1281, A0A1M7Z8V0)
  sn-glycerol 3-phosphate + NAD(+) = dihydroxyacetone phosphate + NADH + H(+) [RHEA:11092]
  sn-glycerol 3-phosphate + NADP(+) = dihydroxyacetone phosphate + NADPH + H(+) [RHEA:11096]
